Organism: Pontiella sulfatireligans. Proteins placed by automatic annotation (unreviewed entries).

Sub-pathway: L-valine from pyruvate
Step 1 of 4: acetolactate synthase (EC 2.2.1.6). Genes: ilvB (SCARR_05435, A0A6C2UST3), ilvH (SCARR_05434, A0A6C2UW39)
  2 pyruvate + H(+) = (2S)-2-acetolactate + CO2 [RHEA:25249]
Step 3 of 4: dihydroxy-acid dehydratase (EC 4.2.1.9). Genes: ilvD_1 (SCARR_00096, A0A6C2UFQ8)
  (2R)-2,3-dihydroxy-3-methylbutanoate = 3-methyl-2-oxobutanoate + H2O [RHEA:24809]
  (2R,3R)-2,3-dihydroxy-3-methylpentanoate = (S)-3-methyl-2-oxopentanoate + H2O [RHEA:27694]
Step 3 of 4: dihydroxy-acid dehydratase (EC 4.2.1.9). Genes: ilvD_2 (SCARR_04121, A0A6C2UP16)
  (2R,3R)-2,3-dihydroxy-3-methylpentanoate = (S)-3-methyl-2-oxopentanoate + H2O [RHEA:27694]
  (2R)-2,3-dihydroxy-3-methylbutanoate = 3-methyl-2-oxobutanoate + H2O [RHEA:24809]
Step 4 of 4: branched-chain-amino-acid transaminase (EC 2.6.1.42). Genes: ilvE_1 (SCARR_00512, A0A6C2UEW3)
  L-leucine + 2-oxoglutarate = 4-methyl-2-oxopentanoate + L-glutamate [RHEA:18321]
  L-valine + 2-oxoglutarate = 3-methyl-2-oxobutanoate + L-glutamate [RHEA:24813]
  L-isoleucine + 2-oxoglutarate = (S)-3-methyl-2-oxopentanoate + L-glutamate [RHEA:24801]

Not placed at a step:
Other members. Genes: SCARR_02293 (A0A6C2UJ31), ilvC (SCARR_03377, A0A6C2UM22)

Pathway: L-valine biosynthesis (amino-acid biosynthesis) in Pontiella sulfatireligans.
